Organism: Rhodotorula diobovata. Proteins placed by automatic annotation (unreviewed entries).

Other members. Genes: DMC30DRAFT_198103 (A0A5C5FXK9)

Pathway: S-adenosylmethioninamine biosynthesis (amine and polyamine biosynthesis) in Rhodotorula diobovata.
